Pathway: Chloroalkane and chloroalkene degradation - Bradyrhizobium commune
KEGG pathway bcou00625
Organism: Bradyrhizobium commune (Prokaryotes > Bacteria > Alphaproteobacteria > Bradyrhizobium)
Genes are placed on KEGG's reference pathway by orthology. The organism may not use every step.
Class: Metabolism > Xenobiotics biodegradation and metabolism

## Reactions
1,2-Dichloroethane => 2-Chloroethanol. 1,2-Dichloroethane + H2O <=> 2-Chloroethanol + Hydrochloric acid (R05284, EC 3.8.1.5). Catalysed by haloalkane dehalogenase: IC761_14350.
2-Chloroethanol => Chloroacetaldehyde. 2-Chloroethanol + 2 Ferricytochrome c <=> Chloroacetaldehyde + 2 Ferrocytochrome c + 2 H+ (R05285, EC 1.1.2.8). Catalysed by alcohol dehydrogenase (cytochrome c): IC761_10470.
Chloroacetaldehyde => Chloroacetic acid. Chloroacetaldehyde + NAD+ + H2O <=> Chloroacetic acid + NADH + H+ (R05286, EC 1.2.1.3). Catalysed by aldehyde dehydrogenase (NAD+): IC761_25245, IC761_32220, IC761_22250.
Chloroacetic acid => Glycolate. Chloroacetic acid + H2O <=> Glycolate + Hydrochloric acid (R05287, EC 3.8.1.2, 3.8.1.3). Catalysed by 2-haloacid dehalogenase: IC761_31980, IC761_19500; haloacetate dehalogenase: IC761_31635.
trans-1,3-Dichloropropene => trans-3-Chloro-2-propene-1-ol. trans-1,3-Dichloropropene + H2O <=> trans-3-Chloro-2-propene-1-ol + Hydrochloric acid (R05367, EC 3.8.1.5). Catalysed by haloalkane dehalogenase: IC761_14350.
trans-3-Chloro-2-propene-1-ol => trans-3-Chloroallyl aldehyde. trans-3-Chloro-2-propene-1-ol + NAD+ <=> trans-3-Chloroallyl aldehyde + NADH + H+ (R05233, EC 1.1.1.1). Catalysed by S-(hydroxymethyl)glutathione dehydrogenase / alcohol dehydrogenase: IC761_33585, IC761_10430; alcohol dehydrogenase, propanol-preferring: IC761_20755, IC761_25385.
trans-3-Chloroallyl aldehyde => trans-3-Chloroacrylic acid. trans-3-Chloroallyl aldehyde + H2O <=> trans-3-Chloroacrylic acid + 2 H+ (R05237, EC 1.2.1.3). Catalysed by aldehyde dehydrogenase (NAD+): IC761_25245, IC761_32220, IC761_22250.
cis-1,3-Dichloropropene => cis-3-Chloro-2-propene-1-ol. cis-1,3-Dichloropropene + H2O <=> cis-3-Chloro-2-propene-1-ol + Hydrochloric acid (R05368, EC 3.8.1.5). Catalysed by haloalkane dehalogenase: IC761_14350.
cis-3-Chloro-2-propene-1-ol => cis-3-Chloroallyl aldehyde. cis-3-Chloro-2-propene-1-ol + NAD+ <=> cis-3-Chloroallyl aldehyde + NADH + H+ (R05234, EC 1.1.1.1). Catalysed by S-(hydroxymethyl)glutathione dehydrogenase / alcohol dehydrogenase: IC761_33585, IC761_10430; alcohol dehydrogenase, propanol-preferring: IC761_20755, IC761_25385.
cis-3-Chloroallyl aldehyde => cis-3-Chloroacrylic acid. cis-3-Chloroallyl aldehyde + H2O <=> cis-3-Chloroacrylic acid + 2 H+ (R05238, EC 1.2.1.3). Catalysed by aldehyde dehydrogenase (NAD+): IC761_25245, IC761_32220, IC761_22250.
